Transport reactions in Esox lucius (part 1 of 19)
Subsystem of 8010 (GEMsforTrophicLevels), a genome-scale metabolic model of Esox lucius. It holds 3912 reactions and 720 genes.

1. HMR_7294
   glucosyl-(alpha-D-mannosyl)6-beta-D-mannosyl-diacetylchitobiosyl-L-asparagine (protein) [endoplasmic reticulum] => glucosyl-(alpha-D-mannosyl)6-beta-D-mannosyl-diacetylchitobiosyl-L-asparagine (protein) [Golgi apparatus]

2. HMR_7295
   (alpha-D-Glucosyl)3-(alpha-D-mannosyl)8-beta-D-mannosyl-diacetylchitobiosyl-L-asparagine (protein) [endoplasmic reticulum] => (alpha-D-Glucosyl)3-(alpha-D-mannosyl)8-beta-D-mannosyl-diacetylchitobiosyl-L-asparagine (protein) [Golgi apparatus]

3. HMR_7296
   (alpha-D-Glucosyl)2-(alpha-D-mannosyl)8-beta-D-mannosyl-diacetylchitobiosyl-L-asparagine (protein) [endoplasmic reticulum] => (alpha-D-Glucosyl)2-(alpha-D-mannosyl)8-beta-D-mannosyl-diacetylchitobiosyl-L-asparagine (protein) [Golgi apparatus]

4. HMR_7297
   (alpha-D-Glucosyl)-(alpha-D-mannosyl)8-beta-D-mannosyl-diacetylchitobiosyl-L-asparagine (protein) [endoplasmic reticulum] => (alpha-D-Glucosyl)-(alpha-D-mannosyl)8-beta-D-mannosyl-diacetylchitobiosyl-L-asparagine (protein) [Golgi apparatus]

5. HMR_7298
   glucosyl-(alpha-D-mannosyl)7-beta-D-mannosyl-diacetylchitobiosyl-L-asparagine, isoform B (protein) [endoplasmic reticulum] => glucosyl-(alpha-D-mannosyl)7-beta-D-mannosyl-diacetylchitobiosyl-L-asparagine, isoform B (protein) [Golgi apparatus]

6. HMR_7299
   glucosyl-(alpha-D-mannosyl)7-beta-D-mannosyl-diacetylchitobiosyl-L-asparagine, isoform C (protein) [endoplasmic reticulum] => glucosyl-(alpha-D-mannosyl)7-beta-D-mannosyl-diacetylchitobiosyl-L-asparagine, isoform C (protein) [Golgi apparatus]

7. HMR_7300
   (alpha-D-mannosyl)7-beta-D-mannosyl-diacetylchitobiosyl-L-asparagine, isoform B (protein) [endoplasmic reticulum] => (alpha-D-mannosyl)7-beta-D-mannosyl-diacetylchitobiosyl-L-asparagine, isoform B (protein) [Golgi apparatus]

8. HMR_2514
   (4Z,7Z,10Z,13Z,16Z,19Z)-docosahexaenoyl-CoA [cytosol] <=> (4Z,7Z,10Z,13Z,16Z,19Z)-docosahexaenoyl-CoA [peroxisome]

9. HMR_2412
   (4Z,7Z,10Z,13Z,16Z)-docosapentaenoyl-CoA [cytosol] <=> (4Z,7Z,10Z,13Z,16Z)-docosapentaenoyl-CoA [peroxisome]

10. HMR 3106 (HMR_3106)
   acetyl-CoA [cytosol] <=> acetyl-CoA [peroxisome]

11. HMR_3481
   phytanoyl-CoA [cytosol] <=> phytanoyl-CoA [peroxisome]
   Genes: scp2a or ENSELUG00000030034

12. HMR_3517
   4(R),8-dimethyl-nonanoyl-CoA [cytosol] <=> 4(R),8-dimethyl-nonanoyl-CoA [peroxisome]

13. HMR_1622
   3alpha,7alpha,12alpha-trihydroxy-5beta-cholestanate [cytosol] + ATP [cytosol] + H2O [cytosol] => 3alpha,7alpha,12alpha-trihydroxy-5beta-cholestanate [peroxisome] + ADP [cytosol] + H+ [cytosol] + Pi [cytosol]
   Genes: abcd3a
   Evidence: PMID 17173541

14. HMR 1623 (HMR_1623)
   3alpha,7alpha,12alpha-trihydroxy-5beta-cholestanate [cytosol] <=> 3alpha,7alpha,12alpha-trihydroxy-5beta-cholestanate [peroxisome]

15. Lipid, Flip-Flop Intracellular Transport (THCHOLSTOICtm), EC 2.3.1.21
   3alpha,7alpha,12alpha-trihydroxy-5beta-cholestanate [mitochondria] <=> 3alpha,7alpha,12alpha-trihydroxy-5beta-cholestanate [peroxisome]
   Evidence: PMID 12840657

16. 7Alpha-Hydroxycholest-4-En-3-One 12Alpha-Hydroxylase (HMR_1629), EC 1.14.13.95
   25(R)THCA-CoA [cytosol] <=> 25(R)THCA-CoA [peroxisome]
   Genes: ENSELUG00000026541
   Evidence: PMID 12543708

17. 7Alpha-Hydroxycholest-4-En-3-One 12Alpha-Hydroxylase (HMR_1630), EC 1.14.13.95
   25(R)THCA-CoA [cytosol] <=> 25(R)THCA-CoA [mitochondria]
   Genes: ENSELUG00000026541
   Evidence: PMID 12543708

18. 7Alpha-Hydroxycholest-4-En-3-One 12Alpha-Hydroxylase (HMR_1631), EC 1.14.13.95
   25(R)THCA-CoA [cytosol] <=> 25(R)THCA-CoA [endoplasmic reticulum]
   Genes: ENSELUG00000026541
   Evidence: PMID 12543708

19. Postulated Transport Reaction (r1014)
   25(R)THCA-CoA [endoplasmic reticulum] + ATP [endoplasmic reticulum] + H2O [endoplasmic reticulum] => 25(R)THCA-CoA [peroxisome] + ADP [endoplasmic reticulum] + H+ [endoplasmic reticulum] + Pi [endoplasmic reticulum]
   Evidence: PMID 12543708, 17034878

20. HMR_1679
   5beta-cholestane-3alpha,7alpha-diol [cytosol] <=> 5beta-cholestane-3alpha,7alpha-diol [mitochondria]
   Evidence: PMID 12543708

21. HMR_1694, EC 2.3.1.176, 2.3.1.16
   3alpha,7alpha-dihydroxy-5beta-cholestanate [cytosol] <=> 3alpha,7alpha-dihydroxy-5beta-cholestanate [mitochondria]
   Genes: acaa1 or hadhb or acaa2 or myo5b
   Evidence: PMID 12543708

22. Lipid, Flip-Flop Intracellular Transport (DHCHOLESTANATEtm), EC 4.1.1.34
   3alpha,7alpha-dihydroxy-5beta-cholestanate [mitochondria] <=> 3alpha,7alpha-dihydroxy-5beta-cholestanate [peroxisome]
   Evidence: PMID 12840657

23. HMR_1695
   3alpha,7alpha-dihydroxy-5beta-cholestanate [cytosol] <=> 3alpha,7alpha-dihydroxy-5beta-cholestanate [endoplasmic reticulum]
   Evidence: PMID 12543708

24. HMR_1696
   3alpha,7alpha-dihydroxy-5beta-cholestanate [cytosol] + ATP [cytosol] + H2O [cytosol] => 3alpha,7alpha-dihydroxy-5beta-cholestanate [peroxisome] + ADP [cytosol] + H+ [cytosol] + Pi [cytosol]
   Genes: abcd3a
   Evidence: PMID 17173541

25. HMR 1701 (HMR_1701)
   25(R)DHCA-CoA [cytosol] <=> 25(R)DHCA-CoA [peroxisome]
   Evidence: PMID 12543708

26. HMR_1702
   25(R)DHCA-CoA [endoplasmic reticulum] + 2 ATP [endoplasmic reticulum] + 2 H2O [endoplasmic reticulum] => 25(R)DHCA-CoA [peroxisome] + 2 ADP [endoplasmic reticulum] + 2 H+ [endoplasmic reticulum] + 2 Pi [endoplasmic reticulum]
   Evidence: PMID 12543708, 17034878

27. HMR_1717
   chenodeoxycholoyl-CoA [cytosol] <=> chenodeoxycholoyl-CoA [peroxisome]
   Evidence: PMID 10884298, 6469982

28. HMR_1725
   chenodeoxycholoyl-CoA [cytosol] <=> chenodeoxycholoyl-CoA [endoplasmic reticulum]
   Evidence: PMID 10884298, 6469982

29. HMR 1744 (HMR_1744)
   5beta-cholestan-3alpha,7alpha,12alpha,24(S)-tetrol [cytosol] => 5beta-cholestan-3alpha,7alpha,12alpha,24(S)-tetrol [mitochondria]
   Evidence: PMID 12543708

30. HMR 1745 (HMR_1745)
   5beta-cholestan-3alpha,7alpha,24(S)-triol [cytosol] => 5beta-cholestan-3alpha,7alpha,24(S)-triol [mitochondria]
   Evidence: PMID 12543708

31. HMR 1752 (HMR_1752)
   tetraHCA [mitochondria] => tetraHCA [cytosol]
   Evidence: PMID 12543708

32. HMR 1753 (HMR_1753)
   3,7,24THCA [mitochondria] => 3,7,24THCA [cytosol]
   Evidence: PMID 12543708

33. HMR 1758 (HMR_1758)
   25(R)TetraHCA-CoA [cytosol] => 25(R)TetraHCA-CoA [peroxisome]
   Evidence: PMID 12543708

34. HMR 1759 (HMR_1759)
   3,7,24THCA-CoA [cytosol] => 3,7,24THCA-CoA [peroxisome]
   Evidence: PMID 12543708

35. HMR 1764 (HMR_1764)
   27-hydroxycholesterol [cytosol] <=> 27-hydroxycholesterol [mitochondria]

36. HMR_1772
   5beta-cholestane-3alpha,7alpha,12alpha,26-tetrol [cytosol] <=> 5beta-cholestane-3alpha,7alpha,12alpha,26-tetrol [mitochondria]
   Evidence: PMID 12543708

37. HMR_1774
   5beta-cholestane-3alpha,7alpha,26-triol [cytosol] => 5beta-cholestane-3alpha,7alpha,26-triol [mitochondria]
   Evidence: PMID 12543708

38. HMR_1854
   chenodiol [cytosol] <=> chenodiol [endoplasmic reticulum]
   Evidence: PMID 15975683

39. HMR_1857
   2 ATP [peroxisome] + 2 H2O [peroxisome] + taurocholate [peroxisome] => 2 ADP [peroxisome] + 2 H+ [peroxisome] + 2 Pi [peroxisome] + taurocholate [extracellular]
   Evidence: PMID 12663868, 14716480, 15209530, 15297262, 1599411, 17416343, 9068608

40. HMR_1855
   Na+ [extracellular] + taurocholate [extracellular] => Na+ [cytosol] + taurocholate [cytosol]
   Genes: ENSELUG00000001304 or slc10a1
   Evidence: PMID 6469982

41. Bile Acid Intracellular Transport (TCHOLAte), EC 6.2.1.5
   taurocholate [extracellular] <=> taurocholate [cytosol]

42. Bile Acid Intracellular Transport (TCHOLAtx), EC 3.2.1.26
   taurocholate [peroxisome] <=> taurocholate [cytosol]

43. HMR_1878
   HCO3- [cytosol] + taurocholate [extracellular] => HCO3- [extracellular] + taurocholate [cytosol]
   Genes: slco4a1

44. HMR_1898
   glutathionyl-leukotriene C4 [cytosol] + HCO3- [cytosol] + noradrenaline [extracellular] <=> glutathionyl-leukotriene C4 [extracellular] + HCO3- [extracellular] + noradrenaline [cytosol]
   Genes: slc7a9
   Evidence: PMID 14579113

45. HMR_1901
   glutathionyl-leukotriene C4 [cytosol] + HCO3- [cytosol] + serotonin [extracellular] <=> glutathionyl-leukotriene C4 [extracellular] + HCO3- [extracellular] + serotonin [cytosol]
   Genes: slc7a9
   Evidence: PMID 14579113

46. HMR_1904
   acetylcholine [extracellular] + glutathionyl-leukotriene C4 [cytosol] + HCO3- [cytosol] <=> acetylcholine [cytosol] + glutathionyl-leukotriene C4 [extracellular] + HCO3- [extracellular]
   Genes: slc7a9
   Evidence: PMID 14579113

47. HMR_1905
   acetylcholine [extracellular] + HCO3- [cytosol] + S-glutathionyl-2-4-dinitrobenzene [cytosol] <=> acetylcholine [cytosol] + HCO3- [extracellular] + S-glutathionyl-2-4-dinitrobenzene [extracellular]
   Genes: slc7a9
   Evidence: PMID 14579113

48. HMR_1906
   acetylcholine [extracellular] + HCO3- [cytosol] + S-glutathionyl-ethacrynic acid [cytosol] <=> acetylcholine [cytosol] + HCO3- [extracellular] + S-glutathionyl-ethacrynic acid [extracellular]
   Genes: slc7a9
   Evidence: PMID 14579113

49. HMR_6245
   acetylcholine [cytosol] <=> acetylcholine [extracellular]
   Genes: si:dkey-119m7.4 or si:dkey-166k12.1 or oatx or slc22a4 or LOC105017706
   Evidence: PMID 12883891

50. HMR_7681
   3 acetylcholine [cytosol] + 2 ATP [cytosol] + 2 H2O [cytosol] => 3 acetylcholine [extracellular] + 2 ADP [cytosol] + 2 H+ [cytosol] + 2 Pi [cytosol]
   Genes: ENSELUG00000013055

51. HMR_8363
   acetylcholine [cytosol] <=> acetylcholine [nucleus]

52. Acetylcholine Secretion via Secretory Vesicle (ATP Driven) (ACHVESSEC)
   acetylcholine [cytosol] + ATP [cytosol] + H2O [cytosol] => acetylcholine [extracellular] + ADP [cytosol] + H+ [cytosol] + Pi [cytosol]
   Genes: ENSELUG00000013055
   Evidence: PMID 12827358, 15383652

53. HMR_1899
   HCO3- [cytosol] + noradrenaline [extracellular] + S-glutathionyl-2-4-dinitrobenzene [cytosol] <=> HCO3- [extracellular] + noradrenaline [cytosol] + S-glutathionyl-2-4-dinitrobenzene [extracellular]
   Genes: slc7a9
   Evidence: PMID 14579113

54. HMR_1900
   HCO3- [cytosol] + noradrenaline [extracellular] + S-glutathionyl-ethacrynic acid [cytosol] <=> HCO3- [extracellular] + noradrenaline [cytosol] + S-glutathionyl-ethacrynic acid [extracellular]
   Genes: slc7a9
   Evidence: PMID 14579113

55. HMR_1902
   HCO3- [cytosol] + serotonin [extracellular] + S-glutathionyl-2-4-dinitrobenzene [cytosol] <=> HCO3- [extracellular] + serotonin [cytosol] + S-glutathionyl-2-4-dinitrobenzene [extracellular]
   Genes: slc7a9
   Evidence: PMID 14579113

56. HMR_1903
   HCO3- [cytosol] + serotonin [extracellular] + S-glutathionyl-ethacrynic acid [cytosol] <=> HCO3- [extracellular] + serotonin [cytosol] + S-glutathionyl-ethacrynic acid [extracellular]
   Genes: slc7a9
   Evidence: PMID 14579113

57. HMR_1907
   dopamine [extracellular] + glutathionyl-leukotriene C4 [cytosol] + HCO3- [cytosol] <=> dopamine [cytosol] + glutathionyl-leukotriene C4 [extracellular] + HCO3- [extracellular]
   Genes: slc7a9
   Evidence: PMID 14579113

58. HMR_1908
   dopamine [extracellular] + HCO3- [cytosol] + S-glutathionyl-2-4-dinitrobenzene [cytosol] <=> dopamine [cytosol] + HCO3- [extracellular] + S-glutathionyl-2-4-dinitrobenzene [extracellular]
   Genes: slc7a9
   Evidence: PMID 14579113

59. HMR_1909
   dopamine [extracellular] + HCO3- [cytosol] + S-glutathionyl-ethacrynic acid [cytosol] <=> dopamine [cytosol] + HCO3- [extracellular] + S-glutathionyl-ethacrynic acid [extracellular]
   Genes: slc7a9
   Evidence: PMID 14579113

60. HMR_6732
   dopamine [cytosol] <=> dopamine [extracellular]
   Genes: si:dkey-119m7.4 or si:dkey-166k12.1 or oatx or slc29a4a or slc22a4 or LOC105017706
   Evidence: PMID 12883891

61. HMR_6733
   dopamine [extracellular] + 2 Na+ [extracellular] => dopamine [cytosol] + 2 Na+ [cytosol]
   Genes: slc6a3 or slc6a2

62. HMR_7636
   2 ATP [cytosol] + 3 dopamine [cytosol] + 2 H2O [cytosol] => 2 ADP [cytosol] + 3 dopamine [extracellular] + 2 H+ [cytosol] + 2 Pi [cytosol]
   Genes: LOC105014047 or slc18a2

63. HMR 9614 (HMR_9614)
   dopamine [extracellular] + Na+ [extracellular] => dopamine [cytosol] + Na+ [cytosol]
   Genes: slc6a3

64. HMR_7760
   dopamine [cytosol] + H+ [inner mitochondria] => dopamine [mitochondria] + H+ [mitochondria]
   Genes: slc29a4a

65. HMR_7761
   dopamine [cytosol] <=> dopamine [Golgi apparatus]
   Genes: slc29a4a

66. Secretion of Dopamine via Secretory Vesicle (ATP Driven) (DOPAVESSEC), EC 2.1.1.6
   ATP [cytosol] + dopamine [cytosol] + H2O [cytosol] => ADP [cytosol] + dopamine [extracellular] + H+ [cytosol] + Pi [cytosol]
   Genes: LOC105014047 or slc18a2
   Evidence: PMID 12827358, 15383652

67. Dopa Transport by Ent4 (DOPAENT4tc)
   dopamine [extracellular] + H+ [extracellular] <=> dopamine [cytosol] + H+ [cytosol]
   Genes: slc29a4a

68. HMR_6218
   arachidonate [extracellular] + GSH [cytosol] + HCO3- [cytosol] <=> arachidonate [cytosol] + GSH [extracellular] + HCO3- [extracellular]
   Genes: slco2a1
   Evidence: PMID 11076394, 11076396, 14579113

69. HMR_0411
   arachidonate [cytosol] + ATP [cytosol] + H2O [cytosol] => ADP [cytosol] + arachidonate [extracellular] + H+ [cytosol] + Pi [cytosol]
   Genes: LOC105021086 or abca1b
   Evidence: PMID 16858612

70. HMR 0016 (HMR_0016)
   0.0001 (10Z)-heptadecenoic acid + 0.0023 (11Z,14Z)-eicosadienoic acid + 0.0003 (11Z,14Z,17Z)-eicosatrienoic acid + 0.0002 (13Z)-eicosenoic acid + 0.003 (13Z)-octadecenoic acid + 0.0001 (13Z,16Z)-docosadienoic acid + 0.0001 (4Z,7Z,10Z,13Z,16Z)-DPA + 0.0001 (6Z,9Z)-octadecadienoic acid + 0.0001 (6Z,9Z,12Z,15Z,18Z)-TPA + 0.0001 (6Z,9Z,12Z,15Z,18Z,21Z)-THA + 0.0001 (7Z)-octadecenoic acid + 0.0004 (7Z)-tetradecenoic acid + 0.0023 (9E)-tetradecenoic acid + 0.0001 (9Z,12Z,15Z,18Z)-TTA + 0.0001 (9Z,12Z,15Z,18Z,21Z)-TPA + 0.0001 10,13,16,19-docosatetraenoic acid + 0.0001 10,13,16-docosatriynoic acid + 0.0001 12,15,18,21-tetracosatetraenoic acid + 0.0001 13,16,19-docosatrienoic acid + 0.0045 7-palmitoleic acid + 0.0002 8,11-eicosadienoic acid + 0.001 9-eicosenoic acid + 0.0037 9-heptadecylenic acid + 0.0008 adrenic acid + 0.0051 arachidonate + 0.0002 behenic acid + 0.0001 cerotic acid + 0.0001 cis-cetoleic acid + 0.0002 cis-erucic acid + 0.0046 cis-gondoic acid + 0.0204 cis-vaccenic acid + 0.0012 DHA + 0.0021 dihomo-gamma-linolenate + 0.0009 DPA + 0.0009 eicosanoate + 0.0001 elaidate + 0.0009 EPA + 0.0005 gamma-linolenate + 0.0001 henicosanoic acid + 0.0061 lauric acid + 0.0001 lignocerate + 0.1573 linoleate + 0.0073 linolenate + 0.0001 margaric acid + 0.0001 mead acid + 0.035 myristic acid + 0.0001 nervonic acid + 0.0001 nonadecylic acid + 0.383 oleate + 0.0004 omega-3-arachidonic acid + 0.2478 palmitate + 0.0395 palmitolate + 0.0039 pentadecylic acid + 0.0001 physeteric acid + 0.0613 stearate + 0.0001 stearidonic acid + 0.0001 tricosanoic acid + 0.0001 tridecylic acid + 0.0001 ximenic acid => NEFA blood pool out  (extracellular)

71. HMR_0408
   arachidonate [extracellular] => arachidonate [cytosol]
   Genes: ENSELUG00000000357 or cd36 or fabp4a or LOC105019354 or slc27a4 or LOC105012571 or LOC105031603 or ENSELUG00000015200 or fabp1a or LOC105024022 or slc27a6 or fabp10a or fabp7b or slc27a1a or ENSELUG00000027431 or fabp4b or rbp5 or fabp3 or ENSELUG00000032130
   Evidence: PMID 12883891, 12856180, 11023036, 1554704, 18021224, 4553030, 793184, 8725559, 8781017, 12739169

72. HMR 0984 (HMR_0984)
   arachidonate [cytosol] <=> arachidonate [nucleus]

73. Intracellular Transport (ARACHDtr)
   arachidonate [cytosol] <=> arachidonate [endoplasmic reticulum]

74. Utilized Transport (r2507)
   arachidonate [cytosol] + L-carnitine [endoplasmic reticulum] <=> arachidonate [endoplasmic reticulum] + L-carnitine [cytosol]
   Evidence: PMID 17466261

75. HMR_8676
   L-carnitine [cytosol] <=> L-carnitine [extracellular]
   Genes: si:dkey-119m7.4 or si:dkey-166k12.1 or oatx or slc22a4

76. HMR_8677
   L-carnitine [extracellular] + Na+ [extracellular] => L-carnitine [cytosol] + Na+ [cytosol]
   Genes: si:dkey-119m7.4 or si:dkey-166k12.1 or oatx or slc22a16 or slc22a4

77. HMR_0158
   butyryl-CoA [mitochondria] + L-carnitine [cytosol] <=> butyryl-CoA [cytosol] + L-carnitine [mitochondria]
   Genes: esco2 or LOC105008767 or LOC105019393 or slc33a1 or oxsm or agpat4 or hyal3 or mboat2b or mboat2a or lpgat1 or mboat7 or LOC105027310 or lpcat3 or elovl5 or ENSELUG00000019998 or tafazzin or agpat3 or ENSELUG00000021982 or egfra or ENSELUG00000028127 or ENSELUG00000029933 or lpcat4
   Evidence: PMID 14598172, 6361812, 8132483

78. HMR_0157
   butyryl-CoA [cytosol] => butyryl-CoA [mitochondria]

79. Transport of Hexadecenoate (N-C16:1) via Carnitine Antiport, Mitochondrial (r2514m), EC 2.7.1.91
   L-carnitine [mitochondria] + palmitolate [cytosol] <=> L-carnitine [cytosol] + palmitolate [mitochondria]
   Evidence: PMID 22041191

80. HMR_2590
   L-carnitine [cytosol] => L-carnitine [mitochondria]
   Genes: si:dkey-119m7.4 or si:dkey-166k12.1 or oatx or ENSELUG00000007774 or slc22a4
   Evidence: PMID 10460205, 1296165, 16288981, 17466261, 2199597, 6219439, 6361812, 8353366

81. HMR_3026
   L-carnitine [cytosol] <=> L-carnitine [peroxisome]
   Genes: si:dkey-119m7.4 or si:dkey-166k12.1 or oatx or slc22a4
   Evidence: PMID 10460205, 1296165, 16288981, 17466261, 2199597, 6219439, 6361812, 8353366

82. Facilitated Diffusion (r0999)
   L-carnitine [cytosol] + L-palmitoylcarnitine [peroxisome] <=> L-carnitine [peroxisome] + L-palmitoylcarnitine [cytosol]
   Evidence: PMID 14598172, 1735445, 18406340, 1988962, 2351134, 2355017, 6361812, 7892212, 8132483

83. Esterification of Butyrylcoa to Butyrylcarnitine for Transport (C4x)
   butyryl-CoA + L-carnitine <=> CoA + O-butanoylcarnitine  (peroxisome)
   Genes: crot
   Evidence: PMID 11356164

84. Transport of Bytyrylcarnitine from Peroxisomes (C4tcx)
   O-butanoylcarnitine [peroxisome] <=> O-butanoylcarnitine [cytosol]
   Genes: ENSELUG00000007774

85. Transport of Bytyrylcarnitine into Mitochondrial Matrix (C4tmc)
   O-butanoylcarnitine [cytosol] <=> O-butanoylcarnitine [mitochondria]
   Genes: ENSELUG00000007774

86. Transport of Butyryl Carnitine (C4CRNtr)
   O-butanoylcarnitine [extracellular] <=> O-butanoylcarnitine [cytosol]

87. Esterification of Of Hexanoylcoa for Transport into Cytosol (C6COAt)
   hexanoyl-CoA + L-carnitine <=> CoA + Hexanoyl Carnitine  (peroxisome)
   Genes: crot

88. Transport of Hexanoylcarnitine into Cytosol (C6CRNtcx)
   Hexanoyl Carnitine [peroxisome] <=> Hexanoyl Carnitine [cytosol]
   Genes: ENSELUG00000007774

89. Transport of Hexanoyl Carnitine (C6CRNtr)
   Hexanoyl Carnitine [extracellular] <=> Hexanoyl Carnitine [cytosol]

90. Transport of L-Palmitoylcarnitine (PMTCRNte)
   L-palmitoylcarnitine [cytosol] + Na+ [cytosol] => Na+ [extracellular] + L-palmitoylcarnitine [extracellular]
   Genes: si:dkey-119m7.4 or si:dkey-166k12.1 or oatx or slc22a4

91. Transport of L-Palmitoylcarnitine (PMTCRNtr)
   L-palmitoylcarnitine [extracellular] <=> L-palmitoylcarnitine [cytosol]

92. HMR_2777
   L-carnitine [cytosol] <=> L-carnitine [endoplasmic reticulum]
   Genes: si:dkey-119m7.4 or si:dkey-166k12.1 or oatx or slc22a4
   Evidence: PMID 10460205, 1296165, 16288981, 17466261, 2199597, 6219439, 6361812, 8353366

93. Utilized Transport (r2508)
   L-carnitine [endoplasmic reticulum] + palmitate [cytosol] <=> L-carnitine [cytosol] + palmitate [endoplasmic reticulum]
   Evidence: PMID 17466261

94. L-Carnitine Outward Transport (H+ Antiport) (CRNtHa)
   H+ [extracellular] + L-carnitine [cytosol] => H+ [cytosol] + L-carnitine [extracellular]
   Genes: si:dkey-119m7.4 or si:dkey-166k12.1 or oatx or slc22a4
   Evidence: PMID 12883891

95. Transport of Hexadecenoate (N-C16:1) via Carnitine Antiport (r2514e), EC 2.7.8.27
   L-carnitine [extracellular] + palmitolate [cytosol] <=> L-carnitine [cytosol] + palmitolate [extracellular]
   Evidence: PMID 22041191

96. Facilitated Diffusion (r1003)
   L-carnitine [cytosol] + linoleic-carnitine [peroxisome] => L-carnitine [peroxisome] + linoleic-carnitine [cytosol]
   Evidence: PMID 14598172, 1735445, 18406340, 1988962, 2351134, 2355017, 6361812, 7892212, 8132483

97. Transport of Linoleyl Carnitine, Sodium Symport (LNLCCRNNAt), EC 3.1.1.4
   linoleic-carnitine [cytosol] + Na+ [cytosol] <=> Na+ [extracellular] + linoleic-carnitine [extracellular]

98. Transport of Linoleyl Carnitine, Diffusion (LNLCCRNtd)
   linoleic-carnitine [cytosol] <=> linoleic-carnitine [extracellular]

99. Transport of Linoleyl Carnitine (LNLCCRNtr)
   linoleic-carnitine [extracellular] <=> linoleic-carnitine [cytosol]

100. Facilitated Diffusion (r1008)
   L-carnitine [cytosol] + arachidonyl-carnitine [peroxisome] => arachidonyl-carnitine [cytosol] + L-carnitine [peroxisome]
   Evidence: PMID 14598172, 1735445, 18406340, 1988962, 2351134, 2355017, 6361812, 7892212, 8132483

101. Utilized Transport (r2509)
   L-carnitine [endoplasmic reticulum] + oleate [cytosol] <=> L-carnitine [cytosol] + oleate [endoplasmic reticulum]
   Evidence: PMID 17466261

102. Utilized Transport (r2510)
   L-carnitine [endoplasmic reticulum] + stearidonic acid [cytosol] <=> L-carnitine [cytosol] + stearidonic acid [endoplasmic reticulum]
   Evidence: PMID 17466261

103. Utilized Transport (r2511)
   L-carnitine [endoplasmic reticulum] + linoleate [cytosol] <=> L-carnitine [cytosol] + linoleate [endoplasmic reticulum]
   Evidence: PMID 17466261

104. Utilized Transport (r2512)
   gamma-linolenate [endoplasmic reticulum] + L-carnitine [cytosol] => gamma-linolenate [cytosol] + L-carnitine [endoplasmic reticulum]
   Evidence: PMID 17466261

105. HMR_0403
   ATP [cytosol] + gamma-linolenate [cytosol] + H2O [cytosol] => ADP [cytosol] + gamma-linolenate [extracellular] + H+ [cytosol] + Pi [cytosol]
   Genes: LOC105021086 or abca1b
   Evidence: PMID 16858612

106. HMR_0400
   gamma-linolenate [extracellular] => gamma-linolenate [cytosol]
   Genes: ENSELUG00000000357 or cd36 or fabp4a or LOC105019354 or slc27a4 or LOC105012571 or LOC105031603 or ENSELUG00000015200 or fabp1a or LOC105024022 or slc27a6 or fabp10a or fabp7b or slc27a1a or ENSELUG00000027431 or fabp4b or rbp5 or fabp3 or ENSELUG00000032130
   Evidence: PMID 12883891, 12856180, 11023036, 1554704, 18021224, 4553030, 793184, 8725559, 8781017, 12739169

107. Utilized Transport (r2514)
   L-carnitine [endoplasmic reticulum] + palmitolate [cytosol] <=> L-carnitine [cytosol] + palmitolate [endoplasmic reticulum]
   Evidence: PMID 17466261

108. Utilized Transport (r2513)
   L-carnitine [cytosol] + linolenate [endoplasmic reticulum] => L-carnitine [endoplasmic reticulum] + linolenate [cytosol]
   Evidence: PMID 17466261

109. HMR_0351
   ATP [cytosol] + H2O [cytosol] + linolenate [cytosol] => ADP [cytosol] + H+ [cytosol] + linolenate [extracellular] + Pi [cytosol]
   Genes: LOC105021086 or abca1b
   Evidence: PMID 16858612

110. HMR_0348
   linolenate [extracellular] => linolenate [cytosol]
   Genes: ENSELUG00000000357 or cd36 or fabp4a or LOC105019354 or slc27a4 or LOC105012571 or LOC105031603 or ENSELUG00000015200 or fabp1a or LOC105024022 or slc27a6 or fabp10a or fabp7b or slc27a1a or ENSELUG00000027431 or fabp4b or rbp5 or fabp3 or ENSELUG00000032130
   Evidence: PMID 12883891, 12856180, 11023036, 1554704, 18021224, 4553030, 793184, 8725559, 8781017, 12739169

111. Utilized Transport (r2515)
   dihomo-gamma-linolenate [endoplasmic reticulum] + L-carnitine [cytosol] => dihomo-gamma-linolenate [cytosol] + L-carnitine [endoplasmic reticulum]
   Evidence: PMID 17466261

112. HMR_0407
   ATP [cytosol] + dihomo-gamma-linolenate [cytosol] + H2O [cytosol] => ADP [cytosol] + dihomo-gamma-linolenate [extracellular] + H+ [cytosol] + Pi [cytosol]
   Genes: LOC105021086 or abca1b
   Evidence: PMID 16858612

113. HMR_0404
   dihomo-gamma-linolenate [extracellular] => dihomo-gamma-linolenate [cytosol]
   Genes: ENSELUG00000000357 or cd36 or fabp4a or LOC105019354 or slc27a4 or LOC105012571 or LOC105031603 or ENSELUG00000015200 or fabp1a or LOC105024022 or slc27a6 or fabp10a or fabp7b or slc27a1a or ENSELUG00000027431 or fabp4b or rbp5 or fabp3 or ENSELUG00000032130
   Evidence: PMID 12856180, 12883891, 11023036, 1554704, 18021224, 4553030, 793184, 8725559, 8781017, 12739169

114. Transport of Octadecenoyl Coeznyme A into the Enterocytes (OCDEAFABP1tc)
   2 oleate [cytosol] <=> 2 oleate [endoplasmic reticulum]
   Genes: fabp1a
   Evidence: PMID 9555061, 9054409, 9082452

115. HMR_0225
   palmitolate [extracellular] => palmitolate [cytosol]
   Genes: ENSELUG00000000357 or cd36 or fabp4a or LOC105019354 or slc27a4 or LOC105012571 or LOC105031603 or ENSELUG00000015200 or fabp1a or LOC105024022 or slc27a6 or fabp10a or fabp7b or slc27a1a or ENSELUG00000027431 or fabp4b or rbp5 or fabp3 or ENSELUG00000032130
   Evidence: PMID 12856180, 12883891, 11023036, 1554704, 18021224, 4553030, 793184, 8725559, 8781017, 12739169

116. HMR_0231
   ATP [cytosol] + H2O [cytosol] + palmitolate [cytosol] => ADP [cytosol] + H+ [cytosol] + palmitolate [extracellular] + Pi [cytosol]
   Genes: LOC105021086 or abca1b
   Evidence: PMID 16858612

117. Palmitate Er Export (HDCAter)
   palmitate [endoplasmic reticulum] => palmitate [cytosol]

118. HMR_0224
   ATP [cytosol] + H2O [cytosol] + palmitate [cytosol] => ADP [cytosol] + H+ [cytosol] + palmitate [extracellular] + Pi [cytosol]
   Genes: LOC105021086 or abca1b
   Evidence: PMID 16858612

119. HMR_0216
   palmitate [extracellular] => palmitate [cytosol]
   Genes: ENSELUG00000000357 or cd36 or fabp4a or LOC105019354 or slc27a4 or LOC105012571 or LOC105031603 or ENSELUG00000015200 or fabp1a or LOC105024022 or slc27a6 or fabp10a or fabp7b or slc27a1a or ENSELUG00000027431 or fabp4b or rbp5 or fabp3 or ENSELUG00000032130
   Evidence: PMID 12883891, 12856180, 11023036, 1554704, 18021224, 4553030, 793184, 8725559, 8781017, 12739169

120. ATP-Binding Cassette (ABC) Tcdb:3.A.1.203.3 (r2498)
   ATP [cytosol] + H2O [cytosol] + palmitate [cytosol] => ADP [cytosol] + H+ [cytosol] + palmitate [peroxisome] + Pi [cytosol]
   Genes: abcd1
   Evidence: PMID 18619829

121. HMR_9678
   palmitate [peroxisome] => palmitate [cytosol]

122. HMR_8939, EC 6.2.1.-
   Na+ [extracellular] + palmitate [extracellular] => Na+ [cytosol] + palmitate [cytosol]
   Genes: slc27a4 or LOC105031603 or LOC105024022 or slc27a6 or slc27a1a

123. Transport of Hexadecanoate (PALFATPtc), EC 6.2.1.3
   ATP [cytosol] + CoA [cytosol] + palmitate [extracellular] => AMP [cytosol] + palmitoyl-CoA [cytosol] + PPi [cytosol]
   Genes: slc27a4
   Evidence: PMID 10518211, 20086080, 12856180

124. HMR_3011
   ATP [cytosol] + H2O [cytosol] + palmitoyl-CoA [cytosol] => ADP [cytosol] + H+ [cytosol] + palmitoyl-CoA [peroxisome] + Pi [cytosol]
   Genes: plxnb3 or LOC105017377 or srpk3 or l1cama or idh3g or ssr4 or slc6a8 or LOC105026019 or abcd1 or LOC105013516 or LOC105022367 or bcap31
   Evidence: PMID 18619829

125. Fatty Acid Intracellular Transport (PMTCOAtx)
   palmitoyl-CoA [cytosol] <=> palmitoyl-CoA [peroxisome]

126. Transport of Palmitoyl Coenzyme A (PMTCOAFABP1tc)
   2 palmitoyl-CoA [cytosol] <=> 2 palmitoyl-CoA [endoplasmic reticulum]
   Genes: fabp1a
   Evidence: PMID 9555061, 9054409, 9082452

127. ATP-Binding Cassette (ABC) Tcdb:3.A.1.203.3 (r2497)
   arachidonate [cytosol] + ATP [cytosol] + H2O [cytosol] => ADP [cytosol] + arachidonate [peroxisome] + H+ [cytosol] + Pi [cytosol]
   Genes: abcd1
   Evidence: PMID 18619829

128. HMR_8943, EC 6.2.1.-
   arachidonate [extracellular] + Na+ [extracellular] => arachidonate [cytosol] + Na+ [cytosol]
   Genes: slc27a4 or LOC105031603 or LOC105024022 or slc27a6 or slc27a1a

129. Arachidonate (N-C18:1) Transport by FATP (ARACHDFATPtc)
   arachidonate [extracellular] + ATP [cytosol] + CoA [cytosol] => AMP [cytosol] + arachidonyl-CoA [cytosol] + PPi [cytosol]
   Genes: slc27a4 or LOC105031603 or slc27a1a

130. HMR_3014
   arachidonyl-CoA [cytosol] + ATP [cytosol] + H2O [cytosol] => ADP [cytosol] + arachidonyl-CoA [peroxisome] + H+ [cytosol] + Pi [cytosol]
   Genes: plxnb3 or LOC105017377 or srpk3 or l1cama or idh3g or ssr4 or slc6a8 or LOC105026019 or abcd1 or LOC105013516 or LOC105022367 or bcap31
   Evidence: PMID 18619829

131. Fatty Acid Intracellular Transport (ARACHDCOAtx), EC 2.3.1.21
   arachidonyl-CoA [cytosol] <=> arachidonyl-CoA [peroxisome]

132. HMR_6219
   GSH [cytosol] + HCO3- [cytosol] + LTD4 [extracellular] <=> GSH [extracellular] + HCO3- [extracellular] + LTD4 [cytosol]
   Genes: slco2a1
   Evidence: PMID 11076394, 11076396, 14579113

133. HMR_6220
   20-hydroxy-arachidonate [cytosol] + GSH [extracellular] + HCO3- [extracellular] <=> 20-hydroxy-arachidonate [extracellular] + GSH [cytosol] + HCO3- [cytosol]
   Genes: slco2a1
   Evidence: PMID 11076394, 11076396, 14579113

134. HMR_6252
   20-hydroxy-arachidonate [cytosol] <=> 20-hydroxy-arachidonate [extracellular]
   Evidence: PMID 12883891, 12856180, 11023036, 1554704, 18021224, 4553030, 793184, 8725559, 8781017, 12739169

135. HMR_8771
   ATP [cytosol] + GSH [cytosol] + H2O [cytosol] => ADP [cytosol] + GSH [mitochondria] + H+ [cytosol] + Pi [cytosol]

136. HMR_6391
   AKG [cytosol] + GSH [mitochondria] <=> AKG [mitochondria] + GSH [cytosol]
   Genes: slc25a11
   Evidence: PMID 15845418

137. HMR_8022
   AKG [cytosol] + L-2-aminoadipate [mitochondria] <=> AKG [mitochondria] + L-2-aminoadipate [cytosol]
   Genes: slc25a21

138. HMR_4237
   2-oxoadipate [cytosol] + AKG [mitochondria] <=> 2-oxoadipate [mitochondria] + AKG [cytosol]
   Genes: slc25a21
   Evidence: PMID 14598172

139. HMR_9588
   AKG [cytosol] + cimetidine [extracellular] => AKG [extracellular] + cimetidine [cytosol]
   Genes: LOC105021435 or si:dkey-119m7.4 or si:dkey-166k12.1 or oatx or slc22a4 or slc22a6l or LOC105021412

140. HMR_4933
   AKG [extracellular] + Na+ [extracellular] => AKG [cytosol] + Na+ [cytosol]
   Genes: ENSELUG00000007624
   Evidence: PMID 11287335, 11327718

141. HMR_6014
   AKG [cytosol] + pyruvate [extracellular] <=> AKG [extracellular] + pyruvate [cytosol]
   Genes: LOC105020234 or slc16a5a or slc16a3a or slc16a5b or slc16a4 or slc16a3b or LOC105005610 or LOC105028950 or slc16a1a
   Evidence: PMID 12739169

142. HMR_5992
   AKG [extracellular] + 3 Na+ [extracellular] => AKG [cytosol] + 3 Na+ [cytosol]
   Genes: slc13a3
   Evidence: PMID 12739168, 12915942

143. HMR_6022
   acetate [extracellular] + AKG [cytosol] <=> acetate [cytosol] + AKG [extracellular]
   Genes: LOC105020234 or slc16a5a or slc16a3a or slc16a5b or slc16a4 or slc16a3b or LOC105005610 or LOC105028950 or slc16a1a
   Evidence: PMID 12739169

144. HMR_6001
   acetate [cytosol] + acetoacetate [extracellular] <=> acetate [extracellular] + acetoacetate [cytosol]
   Genes: LOC105020234 or slc16a5a or slc16a3a or slc16a5b or slc16a4 or slc16a3b or LOC105005610 or LOC105028950 or slc16a1a
   Evidence: PMID 12739169

145. HMR_4934
   acetate [extracellular] + Na+ [extracellular] => acetate [cytosol] + Na+ [cytosol]
   Evidence: PMID 12107270, 12739169, 12829793, 17245649, 18375207, 8476015, 8557697, 9786900

146. HMR_6008
   2-hydroxybutyrate [cytosol] + acetate [extracellular] <=> 2-hydroxybutyrate [extracellular] + acetate [cytosol]
   Genes: LOC105020234 or slc16a5a or slc16a3a or slc16a5b or slc16a4 or slc16a3b or LOC105005610 or LOC105028950 or slc16a1a
   Evidence: PMID 12739169

147. HMR_6006
   2-hydroxybutyrate [cytosol] + acetoacetate [extracellular] <=> 2-hydroxybutyrate [extracellular] + acetoacetate [cytosol]
   Genes: LOC105020234 or slc16a5a or slc16a3a or slc16a5b or slc16a4 or slc16a3b or LOC105005610 or LOC105028950 or slc16a1a
   Evidence: PMID 12739169

148. HMR_6007
   2-hydroxybutyrate [cytosol] + pyruvate [extracellular] <=> 2-hydroxybutyrate [extracellular] + pyruvate [cytosol]
   Genes: LOC105020234 or slc16a5a or slc16a3a or slc16a5b or slc16a4 or slc16a3b or LOC105005610 or LOC105028950 or slc16a1a
   Evidence: PMID 12739169

149. HMR_6009
   2-hydroxybutyrate [cytosol] + formate [extracellular] <=> 2-hydroxybutyrate [extracellular] + formate [cytosol]
   Genes: LOC105020234 or slc16a5a or slc16a3a or slc16a5b or slc16a4 or slc16a3b or LOC105005610 or LOC105028950 or slc16a1a
   Evidence: PMID 12739169

150. HMR_6010
   2-hydroxybutyrate [cytosol] + propanoate [extracellular] <=> 2-hydroxybutyrate [extracellular] + propanoate [cytosol]
   Genes: LOC105020234 or slc16a5a or slc16a3a or slc16a5b or slc16a4 or slc16a3b or LOC105005610 or LOC105028950 or slc16a1a
   Evidence: PMID 12739169

151. HMR_6011
   2-hydroxybutyrate [cytosol] + L-lactate [extracellular] <=> 2-hydroxybutyrate [extracellular] + L-lactate [cytosol]
   Genes: LOC105020234 or slc16a5a or slc16a3a or slc16a5b or slc16a4 or slc16a3b or LOC105005610 or LOC105028950 or slc16a1a
   Evidence: PMID 12739169

152. HMR_6012
   2-hydroxybutyrate [cytosol] + butyrate [extracellular] <=> 2-hydroxybutyrate [extracellular] + butyrate [cytosol]
   Genes: LOC105020234 or slc16a5a or slc16a3a or slc16a5b or slc16a4 or slc16a3b or LOC105005610 or LOC105028950 or slc16a1a
   Evidence: PMID 12739169

153. HMR_6013
   2-hydroxybutyrate [cytosol] + retinoate [extracellular] <=> 2-hydroxybutyrate [extracellular] + retinoate [cytosol]
   Genes: LOC105020234 or slc16a5a or slc16a3a or slc16a5b or slc16a4 or slc16a3b or LOC105005610 or LOC105028950 or slc16a1a
   Evidence: PMID 12739169

154. HMR_6030
   2-hydroxybutyrate [cytosol] + AKG [extracellular] <=> 2-hydroxybutyrate [extracellular] + AKG [cytosol]
   Genes: LOC105020234 or slc16a5a or slc16a3a or slc16a5b or slc16a4 or slc16a3b or LOC105005610 or LOC105028950 or slc16a1a
   Evidence: PMID 12739169

155. HMR_6054
   (R)-3-hydroxybutanoate [cytosol] + 2-hydroxybutyrate [extracellular] <=> (R)-3-hydroxybutanoate [extracellular] + 2-hydroxybutyrate [cytosol]
   Genes: LOC105020234 or slc16a5a or slc16a3a or slc16a5b or slc16a4 or slc16a3b or LOC105005610 or LOC105028950 or slc16a1a
   Evidence: PMID 12739169

156. HMR_5018
   (R)-3-hydroxybutanoate [extracellular] + H+ [extracellular] => (R)-3-hydroxybutanoate [cytosol] + H+ [cytosol]
   Genes: LOC105020234 or slc16a5a or slc16a3a or slc16a5b or slc16a4 or slc16a3b or LOC105005610 or LOC105028950 or slc16a1a
   Evidence: PMID 12739169, 18305372

157. HMR_6021
   (R)-3-hydroxybutanoate [cytosol] + pyruvate [extracellular] <=> (R)-3-hydroxybutanoate [extracellular] + pyruvate [cytosol]
   Genes: LOC105020234 or slc16a5a or slc16a3a or slc16a5b or slc16a4 or slc16a3b or LOC105005610 or LOC105028950 or slc16a1a
   Evidence: PMID 12739169

158. HMR_6029
   (R)-3-hydroxybutanoate [cytosol] + AKG [extracellular] <=> (R)-3-hydroxybutanoate [extracellular] + AKG [cytosol]
   Genes: LOC105020234 or slc16a5a or slc16a3a or slc16a5b or slc16a4 or slc16a3b or LOC105005610 or LOC105028950 or slc16a1a
   Evidence: PMID 12739169

159. HMR_6036
   (R)-3-hydroxybutanoate [cytosol] + acetate [extracellular] <=> (R)-3-hydroxybutanoate [extracellular] + acetate [cytosol]
   Genes: LOC105020234 or slc16a5a or slc16a3a or slc16a5b or slc16a4 or slc16a3b or LOC105005610 or LOC105028950 or slc16a1a
   Evidence: PMID 12739169

160. HMR_6041
   (R)-3-hydroxybutanoate [cytosol] + formate [extracellular] <=> (R)-3-hydroxybutanoate [extracellular] + formate [cytosol]
   Genes: LOC105020234 or slc16a5a or slc16a3a or slc16a5b or slc16a4 or slc16a3b or LOC105005610 or LOC105028950 or slc16a1a
   Evidence: PMID 12739169

161. HMR_6045
   (R)-3-hydroxybutanoate [cytosol] + propanoate [extracellular] <=> (R)-3-hydroxybutanoate [extracellular] + propanoate [cytosol]
   Genes: LOC105020234 or slc16a5a or slc16a3a or slc16a5b or slc16a4 or slc16a3b or LOC105005610 or LOC105028950 or slc16a1a
   Evidence: PMID 12739169

162. HMR_6047
   (R)-3-hydroxybutanoate [cytosol] + acetoacetate [extracellular] <=> (R)-3-hydroxybutanoate [extracellular] + acetoacetate [cytosol]
   Genes: LOC105020234 or slc16a5a or slc16a3a or slc16a5b or slc16a4 or slc16a3b or LOC105005610 or LOC105028950 or slc16a1a
   Evidence: PMID 12739169

163. HMR_6050
   (R)-3-hydroxybutanoate [cytosol] + L-lactate [extracellular] <=> (R)-3-hydroxybutanoate [extracellular] + L-lactate [cytosol]
   Genes: LOC105020234 or slc16a5a or slc16a3a or slc16a5b or slc16a4 or slc16a3b or LOC105005610 or LOC105028950 or slc16a1a
   Evidence: PMID 12739169

164. HMR_6052
   (R)-3-hydroxybutanoate [cytosol] + butyrate [extracellular] <=> (R)-3-hydroxybutanoate [extracellular] + butyrate [cytosol]
   Genes: LOC105020234 or slc16a5a or slc16a3a or slc16a5b or slc16a4 or slc16a3b or LOC105005610 or LOC105028950 or slc16a1a
   Evidence: PMID 12739169

165. HMR_6053
   (R)-3-hydroxybutanoate [cytosol] + retinoate [extracellular] <=> (R)-3-hydroxybutanoate [extracellular] + retinoate [cytosol]
   Genes: LOC105020234 or slc16a5a or slc16a3a or slc16a5b or slc16a4 or slc16a3b or LOC105005610 or LOC105028950 or slc16a1a
   Evidence: PMID 12739169

166. HMR_6005
   acetoacetate [cytosol] + retinoate [extracellular] <=> acetoacetate [extracellular] + retinoate [cytosol]
   Genes: LOC105020234 or slc16a5a or slc16a3a or slc16a5b or slc16a4 or slc16a3b or LOC105005610 or LOC105028950 or slc16a1a
   Evidence: PMID 12739169

167. HMR_4976
   acetoacetate [extracellular] + H+ [extracellular] => acetoacetate [cytosol] + H+ [cytosol]
   Genes: LOC105020234 or slc16a5a or slc16a3a or slc16a5b or slc16a4 or slc16a3b or LOC105005610 or LOC105028950 or slc16a1a
   Evidence: PMID 12107270, 12739169, 12829793, 17173541, 17245649, 18305372, 18375207, 8476015, 8557697, 9786900